L-lysine degradation via saccharopine pathway in Chitinophaga ginsengisegetis

Class: Amino-acid degradation. Proteins placed by automatic annotation (unreviewed entries).

Sub-pathway: glutaryl-CoA from L-lysine
Step 6 of 6: dihydrolipoyllysine-residue succinyltransferase (EC 2.3.1.61). Genes: SAMN05660461_2066 (A0A1T5NL13)
  N(6)-[(R)-dihydrolipoyl]-L-lysyl-[protein] + succinyl-CoA = N(6)-[(R)-S(8)-succinyldihydrolipoyl]-L-lysyl-[protein] + CoA [RHEA:15213]
